Glycine biosynthesis in Pseudooceanicola sediminis

Class: Amino-acid biosynthesis. Proteins placed by automatic annotation (unreviewed entries).

Sub-pathway: glycine from L-serine
Step 1 of 1: glycine hydroxymethyltransferase (EC 2.1.2.1). Genes: glyA (DL237_11155, A0A399J044)
  (6R)-5,10-methylene-5,6,7,8-tetrahydrofolate + glycine + H2O = (6S)-5,6,7,8-tetrahydrofolate + L-serine [RHEA:15481]
